# Carubv10014189m.g targets

Organism: Capsella rubella
Source: PlantRegMap
Method: promoter scan with the factor's binding motif, no further support

Genes with the motif in their promoter (311):
Carubv10000395m.g, Carubv10015814m.g, Carubv10020292m.g, Carubv10027789m.g, Carubv10026785m.g, Carubv10007308m.g, Carubv10022590m.g, Carubv10023438m.g, Carubv10013474m.g, Carubv10015125m.g, Carubv10027502m.g, Carubv10018129m.g, Carubv10022218m.g, Carubv10020410m.g, Carubv10006752m.g, Carubv10011820m.g, Carubv10019800m.g, Carubv10025129m.g, Carubv10026571m.g, Carubv10011370m.g, Carubv10020554m.g, Carubv10022887m.g, Carubv10018787m.g, Carubv10027896m.g, Carubv10027816m.g,
Carubv10002474m.g, Carubv10009602m.g, Carubv10015385m.g, Carubv10014842m.g, Carubv10007065m.g, Carubv10011280m.g, Carubv10010190m.g, Carubv10007315m.g, Carubv10023955m.g, Carubv10001731m.g, Carubv10019803m.g, Carubv10019984m.g, Carubv10022492m.g, Carubv10017914m.g, Carubv10000839m.g, Carubv10013513m.g, Carubv10023914m.g, Carubv10003880m.g, Carubv10022139m.g, Carubv10022778m.g, Carubv10004388m.g, Carubv10004245m.g, Carubv10027215m.g, Carubv10028560m.g, Carubv10010611m.g,
Carubv10010739m.g, Carubv10018998m.g, Carubv10003150m.g, Carubv10011560m.g, Carubv10020456m.g, Carubv10008357m.g, Carubv10017622m.g, Carubv10000977m.g, Carubv10018990m.g, Carubv10016519m.g, Carubv10002851m.g, Carubv10017568m.g, Carubv10014048m.g, Carubv10014505m.g, Carubv10016418m.g, Carubv10024092m.g, Carubv10020440m.g, Carubv10006264m.g, Carubv10006682m.g, Carubv10010758m.g, Carubv10000113m.g, Carubv10016015m.g, Carubv10000153m.g, Carubv10007224m.g, Carubv10009704m.g,
Carubv10026850m.g, Carubv10026839m.g, Carubv10027286m.g, Carubv10020064m.g, Carubv10010299m.g, Carubv10007354m.g, Carubv10009510m.g, Carubv10010768m.g, Carubv10015741m.g, Carubv10009385m.g, Carubv10001245m.g, Carubv10014394m.g, Carubv10007465m.g, Carubv10002140m.g, Carubv10009035m.g, Carubv10019548m.g, Carubv10011156m.g, Carubv10003783m.g, Carubv10024129m.g, Carubv10004743m.g, Carubv10002666m.g, Carubv10027338m.g, Carubv10006446m.g, Carubv10003057m.g, Carubv10018569m.g,
Carubv10014487m.g, Carubv10003720m.g, Carubv10001725m.g, Carubv10001547m.g, Carubv10003820m.g, Carubv10018454m.g, Carubv10025199m.g, Carubv10008894m.g, Carubv10026583m.g, Carubv10006244m.g, Carubv10008046m.g, Carubv10019441m.g, Carubv10000317m.g, Carubv10000436m.g, Carubv10010767m.g, Carubv10019013m.g, Carubv10007702m.g, Carubv10022112m.g, Carubv10000775m.g, Carubv10015397m.g, Carubv10001284m.g, Carubv10019194m.g, Carubv10024596m.g, Carubv10019813m.g, Carubv10003258m.g,
Carubv10027879m.g, Carubv10027731m.g, Carubv10002583m.g, Carubv10008668m.g, Carubv10022292m.g, Carubv10027829m.g, Carubv10016429m.g, Carubv10019702m.g, Carubv10008091m.g, Carubv10010838m.g, Carubv10008453m.g, Carubv10016358m.g, Carubv10013427m.g, Carubv10019570m.g, Carubv10007891m.g, Carubv10012145m.g, Carubv10017595m.g, Carubv10000889m.g, Carubv10011517m.g, Carubv10016760m.g, Carubv10005916m.g, Carubv10027262m.g, Carubv10011015m.g, Carubv10024272m.g, Carubv10025570m.g,
Carubv10021901m.g, Carubv10026993m.g, Carubv10014632m.g, Carubv10015009m.g, Carubv10010390m.g, Carubv10024592m.g, Carubv10005481m.g, Carubv10007017m.g, Carubv10022219m.g, Carubv10023858m.g, Carubv10022073m.g, Carubv10002112m.g, Carubv10022350m.g, Carubv10022011m.g, Carubv10016746m.g, Carubv10016266m.g, Carubv10027722m.g, Carubv10011369m.g, Carubv10003470m.g, Carubv10025847m.g, Carubv10015326m.g, Carubv10007798m.g, Carubv10026407m.g, Carubv10018445m.g, Carubv10010732m.g,
Carubv10006685m.g, Carubv10021182m.g, Carubv10012446m.g, Carubv10002315m.g, Carubv10023055m.g, Carubv10004017m.g, Carubv10002976m.g, Carubv10025174m.g, Carubv10006717m.g, Carubv10028632m.g, Carubv10028110m.g, Carubv10014242m.g, Carubv10016345m.g, Carubv10013531m.g, Carubv10001845m.g, Carubv10000598m.g, Carubv10012988m.g, Carubv10016890m.g, Carubv10012058m.g, Carubv10018621m.g, Carubv10002887m.g, Carubv10019656m.g, Carubv10018347m.g, Carubv10023691m.g, Carubv10012101m.g,
Carubv10016925m.g, Carubv10009413m.g, Carubv10020009m.g, Carubv10024054m.g, Carubv10017950m.g, Carubv10011732m.g, Carubv10025405m.g, Carubv10021478m.g, Carubv10013829m.g, Carubv10027998m.g, Carubv10022394m.g, Carubv10011515m.g, Carubv10005244m.g, Carubv10027562m.g, Carubv10020879m.g, Carubv10006619m.g, Carubv10019302m.g, Carubv10011915m.g, Carubv10001787m.g, Carubv10000573m.g, Carubv10014988m.g, Carubv10009742m.g, Carubv10001237m.g, Carubv10004800m.g, Carubv10013413m.g,
Carubv10020127m.g, Carubv10020496m.g, Carubv10023960m.g, Carubv10026772m.g, Carubv10004181m.g, Carubv10015526m.g, Carubv10007970m.g, Carubv10021549m.g, Carubv10000093m.g, Carubv10024672m.g, Carubv10022305m.g, Carubv10001463m.g, Carubv10003751m.g, Carubv10014003m.g, Carubv10015578m.g, Carubv10017777m.g, Carubv10006730m.g, Carubv10007902m.g, Carubv10025555m.g, Carubv10018110m.g, Carubv10015126m.g, Carubv10018951m.g, Carubv10003958m.g, Carubv10028268m.g, Carubv10000090m.g,
Carubv10016514m.g, Carubv10016780m.g, Carubv10021398m.g, Carubv10004708m.g, Carubv10003328m.g, Carubv10019094m.g, Carubv10001420m.g, Carubv10013902m.g, Carubv10020711m.g, Carubv10027237m.g, Carubv10002100m.g, Carubv10021538m.g, Carubv10008597m.g, Carubv10008744m.g, Carubv10011635m.g, Carubv10020827m.g, Carubv10028016m.g, Carubv10018734m.g, Carubv10023811m.g, Carubv10019045m.g, Carubv10012796m.g, Carubv10002595m.g, Carubv10007151m.g, Carubv10010934m.g, Carubv10018578m.g,
Carubv10002486m.g, Carubv10001025m.g, Carubv10009862m.g, Carubv10028158m.g, Carubv10012780m.g, Carubv10020785m.g, Carubv10028532m.g, Carubv10020215m.g, Carubv10003889m.g, Carubv10003519m.g, Carubv10005443m.g, Carubv10001704m.g, Carubv10002559m.g, Carubv10010232m.g, Carubv10021170m.g, Carubv10019306m.g, Carubv10013529m.g, Carubv10015497m.g, Carubv10016410m.g, Carubv10008589m.g, Carubv10016117m.g, Carubv10026873m.g, Carubv10023669m.g, Carubv10011053m.g, Carubv10004613m.g,
Carubv10024757m.g, Carubv10006348m.g, Carubv10023535m.g, Carubv10012927m.g, Carubv10024137m.g, Carubv10016183m.g, Carubv10005955m.g, Carubv10025709m.g, Carubv10014173m.g, Carubv10027804m.g, Carubv10025820m.g
